EMBL GEMs Pseudospirillum japonicum DSM 7165: Threonine and Lysine Metabolism
Organism: Pseudospirillum japonicum DSM 7165
12 reactions and 11 genes.
The model file names no subsystems; reactions are grouped by the subsystem or pathway that their identifiers have in BiGG, VMH, KEGG or MetaCyc, so a group may be only a fragment of its pathway.

1. Aspartate-semialdehyde dehydrogenase, EC 1.2.1.11
   L-Aspartate 4-semialdehyde + NADP+ + Phosphate ⇌ 4-Phospho-L-aspartate + H+ + NADPH  (cytosol)
   Genes: WP_093312557.1

2. Aspartate kinase, EC 2.7.2.4
   L-Aspartate + ATP ⇌ 4-Phospho-L-aspartate + ADP  (cytosol)
   Genes: WP_093308862.1

3. L-allo-threonine dehydrogenase, EC 1.1.1.381
   L-Allo-threonine + NADP+ ⇌ L-2-Amino-3-oxobutanoate + H+ + NADPH  (cytosol)

4. Dihydrodipicolinate synthase
   L-Aspartate 4-semialdehyde + Pyruvate → 2,3-Dihydrodipicolinate + H+ + 2 H2O  (cytosol)
   Genes: WP_093311449.1

5. Dihydrodipicolinate reductase (NADPH), EC 1.3.1.26
   2,3-Dihydrodipicolinate + H+ + NADPH → NADP+ + 2,3,4,5-Tetrahydrodipicolinate  (cytosol)
   Genes: WP_093310916.1

6. Tetrahydrodipicolinate succinylase, EC 2.3.1.117
   H2O + Succinyl-CoA + 2,3,4,5-Tetrahydrodipicolinate → CoA + N-Succinyl-2-L-amino-6-oxoheptanedioate  (cytosol)
   Genes: WP_093308652.1

7. Succinyldiaminopimelate transaminase, EC 2.6.1.17
   2-Oxoglutarate + N-Succinyl-LL-2,6-diaminoheptanedioate ⇌ L-Glutamate + N-Succinyl-2-L-amino-6-oxoheptanedioate  (cytosol)
   Genes: WP_093311209.1

8. Homoserine kinase, EC 2.7.1.39
   ATP + L-Homoserine → ADP + H+ + O-Phospho-L-homoserine  (cytosol)
   Genes: WP_093310535.1

9. Threonine synthase, EC 4.2.3.1
   H2O + O-Phospho-L-homoserine → Phosphate + L-Threonine  (cytosol)
   Genes: WP_093310969.1

10. Succinyl-diaminopimelate desuccinylase, EC 3.5.1.18
   H2O + N-Succinyl-LL-2,6-diaminoheptanedioate → LL-2,6-Diaminoheptanedioate + Succinate  (cytosol)
   Genes: WP_093308547.1

11. Diaminopimelate epimerase, EC 5.1.1.7
   LL-2,6-Diaminoheptanedioate ⇌ Meso-2,6-Diaminoheptanedioate  (cytosol)
   Genes: WP_093311151.1

12. Diaminopimelate decarboxylase, EC 4.1.1.20
   Meso-2,6-Diaminoheptanedioate + H+ → CO2 + L-Lysine  (cytosol)
   Genes: WP_093311146.1

Genes: WP_093312557.1, WP_093308862.1, WP_093311146.1, WP_093311151.1, WP_093310916.1, WP_093311449.1, WP_093310535.1, WP_093308547.1, WP_093311209.1, WP_093308652.1, WP_093310969.1